A KEGG organism pathway
Organism: Chitinophaga pinensis (Prokaryotes > Bacteria > Bacteroidota > Chitinophaga)
Projected from a reference pathway through KEGG orthologs, so not all of it need apply to this organism.

Reactions:
* Acetyl phosphate <=> Acetate. ATP + Acetate <=> ADP + Acetyl phosphate (R00315, EC 2.7.2.1). Catalysed by acetate kinase: Cpin_6386.
* 2-Oxoglutarate + Taurine => L-Glutamate + Sulfoacetaldehyde. Taurine + 2-Oxoglutarate <=> Sulfoacetaldehyde + L-Glutamate (R01684, EC 2.6.1.55). Catalysed by taurine---2-oxoglutarate transaminase: Cpin_3443.
* Taurine => 5-L-Glutamyl-taurine. (5-L-Glutamyl)-peptide + Taurine <=> Peptide + 5-L-Glutamyl-taurine (R01687, EC 2.3.2.2). Catalysed by gamma-glutamyltranspeptidase / glutathione hydrolase: Cpin_1305, Cpin_5927.
* L-Alanine <=> Pyruvate. L-Alanine + NAD+ + H2O <=> Pyruvate + Ammonia + NADH + H+ (R00396, EC 1.4.1.1). Catalysed by alanine dehydrogenase: Cpin_1259.

Name of this pathway: Taurine and hypotaurine metabolism - Chitinophaga pinensis
KEGG pathway cpi00430
Class: Metabolism > Metabolism of other amino acids
